Organism: Martelella alba. Proteins placed by automatic annotation (unreviewed entries).

Sub-pathway: 5-aminolevulinate from glycine
Step 1 of 1: 5-aminolevulinate synthase (EC 2.3.1.37). Genes: hemA (FJU08_18940, A0A506U2U8)
  succinyl-CoA + glycine + H(+) = 5-aminolevulinate + CO2 + CoA [RHEA:12921]

Sub-pathway: coproporphyrinogen-III from 5-aminolevulinate
Step 1 of 4: porphobilinogen synthase (EC 4.2.1.24). Genes: hemB (FJU08_18625, A0A506U3N3)
  2 5-aminolevulinate = porphobilinogen + 2 H2O + H(+) [RHEA:24064]
Step 2 of 4: hydroxymethylbilane synthase (EC 2.5.1.61). Genes: hemC (FJU08_09280, A0A506UG13)
  4 porphobilinogen + H2O = hydroxymethylbilane + 4 NH4(+) [RHEA:13185]
Step 4 of 4: uroporphyrinogen decarboxylase (EC 4.1.1.37). Genes: hemE (FJU08_16680, A0A506U256)
  uroporphyrinogen III + 4 H(+) = coproporphyrinogen III + 4 CO2 [RHEA:19865]

Sub-pathway: protoporphyrinogen-IX from coproporphyrinogen-III (AdoMet route)
Step 1 of 1: coproporphyrinogen dehydrogenase (EC 1.3.98.3). Genes: hemN (FJU08_01910, A0A506UJ44)
  coproporphyrinogen III + 2 S-adenosyl-L-methionine = protoporphyrinogen IX + 2 5'-deoxyadenosine + 2 L-methionine + 2 CO2 [RHEA:15425]

Sub-pathway: protoporphyrin-IX from protoporphyrinogen-IX
Step 1 of 1. Genes: hemJ (FJU08_16685, A0A506U257)
  protoporphyrinogen IX + 3 A = protoporphyrin IX + 3 AH2 [RHEA:62000]

Pathway: protoporphyrin-IX biosynthesis (porphyrin-containing compound metabolism) in Martelella alba.
